Pathway: Arabinogalactan biosynthesis - Mycobacterium - Actinoplanes sp. SE50
KEGG pathway acts00572
Organism: Actinoplanes sp. SE50 (Prokaryotes > Bacteria > Actinomycetota > Actinoplanes)
Derived from the reference map by orthology, which does not show that the pathway is active here.
Class: Metabolism > Glycan biosynthesis and metabolism

Genes:
* ACWT_4666: hypothetical protein [K16648; EC 2.4.2.-]
